GDP-alpha-D-mannose biosynthesis in Anopheles darlingi

Class: Nucleotide-sugar biosynthesis. Proteins placed by automatic annotation (unreviewed entries).

Sub-pathway: alpha-D-mannose 1-phosphate from D-fructose 6-phosphate
Step 1 of 2: mannose-6-phosphate isomerase (EC 5.3.1.8). Genes: ADAC003910 (W5JNK4)
  D-mannose 6-phosphate = D-fructose 6-phosphate [RHEA:12356]
Step 2 of 2: phosphomannomutase (EC 5.4.2.8). Genes: ADAC006919 (W5JF48)
  alpha-D-mannose 1-phosphate = D-mannose 6-phosphate [RHEA:11140]

Not placed at a step:
Other members. Genes: ADAC009412 (W5J830)
